Glycerophospholipid metabolism in Puniceibacterium antarcticum

Class: Membrane lipid metabolism. Proteins placed by automatic annotation (unreviewed entries).

Member: glycerol-3-phosphate dehydrogenase [NAD(P)(+)] (EC 1.1.1.94); glycerol-3-phosphate dehydrogenase (NAD(+)) (EC 1.1.1.8). Genes: gpsA (P775_28330, A0A2G8QT17)
  sn-glycerol 3-phosphate + NAD(+) = dihydroxyacetone phosphate + NADH + H(+) [RHEA:11092]
  sn-glycerol 3-phosphate + NADP(+) = dihydroxyacetone phosphate + NADPH + H(+) [RHEA:11096]
